Clusters of the STRING functional association network
Organism: Streptoalloteichus hindustanus

Mixed, incl. Subtilase family, and Proteins of 100 residues with WXG: SHE57453.1 (Trypsin-like peptidase domain-containing protein); SHE42348.1 (Early secretory antigenic target ESAT-6); SHE42418.1 (WXG100 family type VII secretion target); SHE58454.1 (FtsK/SpoIIIE family protein); SHE42544.1 (DNA segregation ATPase FtsK/SpoIIIE, S-DNA-T family); SHE42584.1 (Type VII secretion integral membrane protein EccD); SHE42627.1 (Membrane-anchored mycosin MYCP); SHE60326.1 (Type VII secretion-associated serine protease mycosin); SHE42757.1 (Type VII secretion protein EccB); SHE42877.1 (Peptidase inhibitor I9); SHE98894.1 (Serine protease); SHF31104.1 (Protein of unknown function); SHF35259.1 (Hypothetical protein); SHF38628.1 (Hypothetical protein); SHF43603.1 (Subtilisin inhibitor-like); SHF44180.1 (Subtilase family protein); SHF69498.1 (Peptidase inhibitor I9); SHF79150.1 (Hypothetical protein); SHG03963.1 (Hypothetical protein); SHG03989.1 (Hypothetical protein); SHG22399.1 (Choice-of-anchor C domain-containing protein); SHG31794.1 (Hypothetical protein); SHG82316.1 (Serine protease, subtilisin family); SHG82385.1 (Peptidase inhibitor I9); SHG81027.1 (Serine protease, subtilisin family); SHH05712.1 (Type VII secretion protein EccB); SHH05743.1 (Type VII secretion integral membrane protein EccD); SHH05767.1 (DNA segregation ATPase FtsK/SpoIIIE, S-DNA-T family); SHH05794.1 (Type VII secretion-associated serine protease mycosin); SHH05829.1 (Hypothetical protein); SHH05850.1 (Hypothetical protein); SHH05880.1 (Conserved DNA-binding protein YbaB); SHH05911.1 (Hypothetical protein); SHH05942.1 (Hypothetical protein); SHH05977.1 (WXG100 family type VII secretion target); SHH06005.1 (WXG100 family type VII secretion target); SHH08237.1 (Hypothetical protein)
Subtilase family, and Enzyme inhibitor activity: SHE60326.1 (Type VII secretion-associated serine protease mycosin); SHE42877.1 (Peptidase inhibitor I9); SHE98894.1 (Serine protease); SHF31104.1 (Protein of unknown function); SHF35259.1 (Hypothetical protein); SHF38628.1 (Hypothetical protein); SHF43603.1 (Subtilisin inhibitor-like); SHF44180.1 (Subtilase family protein); SHF69498.1 (Peptidase inhibitor I9); SHF79150.1 (Hypothetical protein); SHG31794.1 (Hypothetical protein); SHG82316.1 (Serine protease, subtilisin family); SHG82385.1 (Peptidase inhibitor I9); SHG81027.1 (Serine protease, subtilisin family); SHH08237.1 (Hypothetical protein)
Peptidase inhibitor I9, and Enzyme inhibitor activity: SHE42877.1 (Peptidase inhibitor I9); SHF38628.1 (Hypothetical protein); SHF43603.1 (Subtilisin inhibitor-like); SHF44180.1 (Subtilase family protein); SHF69498.1 (Peptidase inhibitor I9); SHF79150.1 (Hypothetical protein); SHG82316.1 (Serine protease, subtilisin family); SHG82385.1 (Peptidase inhibitor I9); SHG81027.1 (Serine protease, subtilisin family); SHH08237.1 (Hypothetical protein)
Peptidase inhibitor I9, and Enzyme inhibitor activity: SHE42877.1 (Peptidase inhibitor I9); SHF38628.1 (Hypothetical protein); SHF43603.1 (Subtilisin inhibitor-like); SHG82316.1 (Serine protease, subtilisin family); SHG82385.1 (Peptidase inhibitor I9)
Mixed, incl. Proteins of 100 residues with WXG, and FtsK domain: SHE42348.1 (Early secretory antigenic target ESAT-6); SHE42418.1 (WXG100 family type VII secretion target); SHE58454.1 (FtsK/SpoIIIE family protein); SHE42544.1 (DNA segregation ATPase FtsK/SpoIIIE, S-DNA-T family); SHE42584.1 (Type VII secretion integral membrane protein EccD); SHE42627.1 (Membrane-anchored mycosin MYCP); SHE42757.1 (Type VII secretion protein EccB); SHH05712.1 (Type VII secretion protein EccB); SHH05743.1 (Type VII secretion integral membrane protein EccD); SHH05767.1 (DNA segregation ATPase FtsK/SpoIIIE, S-DNA-T family); SHH05794.1 (Type VII secretion-associated serine protease mycosin); SHH05829.1 (Hypothetical protein); SHH05850.1 (Hypothetical protein); SHH05880.1 (Conserved DNA-binding protein YbaB); SHH05911.1 (Hypothetical protein); SHH05942.1 (Hypothetical protein); SHH05977.1 (WXG100 family type VII secretion target); SHH06005.1 (WXG100 family type VII secretion target)
Mixed, incl. Host cell surface binding, and FtsK domain: SHE42348.1 (Early secretory antigenic target ESAT-6); SHE42418.1 (WXG100 family type VII secretion target); SHE58454.1 (FtsK/SpoIIIE family protein); SHH05712.1 (Type VII secretion protein EccB); SHH05743.1 (Type VII secretion integral membrane protein EccD); SHH05767.1 (DNA segregation ATPase FtsK/SpoIIIE, S-DNA-T family); SHH05794.1 (Type VII secretion-associated serine protease mycosin)
Mixed, incl. Proteins of 100 residues with WXG, and Amidase activity: SHH05829.1 (Hypothetical protein); SHH05850.1 (Hypothetical protein); SHH05880.1 (Conserved DNA-binding protein YbaB); SHH05911.1 (Hypothetical protein); SHH05942.1 (Hypothetical protein); SHH05977.1 (WXG100 family type VII secretion target); SHH06005.1 (WXG100 family type VII secretion target)
Mixed, incl. PPE family, and GDSL-like Lipase/Acylhydrolase family: SHF03828.1 (Hypothetical protein); SHG27714.1 (Lysophospholipase L1); SHH01181.1 (Hypothetical protein); SHH01208.1 (Protein of unknown function); SHH01238.1 (PPE-repeat protein)
Mostly uncharacterized, incl. Protein of unknown function (DUF2398), and Protein of unknown function (DUF2397): SHE44401.1 (YbaB/EbfC DNA-binding family protein); SHE44452.1 (Uncharacterized conserved protein YukE); SHE44488.1 (Hypothetical protein); SHE44523.1 (Hypothetical protein); SHE44558.1 (Protein of unknown function); SHE96369.1 (Iron complex transport system substrate-binding protein); SHE98591.1 (Hypothetical protein); SHF02055.1 (DNA-binding transcriptional regulator, MarR family); SHF10996.1 (WGR domain-containing protein); SHF33013.1 (Hypothetical protein); SHF63405.1 (Hypothetical protein); SHF63431.1 (TIGR02679 family protein); SHF63452.1 (Putative exonuclease SbcCD, C subunit); SHF63481.1 (Protein of unknown function); SHF63510.1 (TIGR02677 family protein); SHG81696.1 (Tetracyclin repressor, C-terminal all-alpha domain)
Mostly uncharacterized, incl. Guanosine tetraphosphate metabolic process, and Induction by symbiont of host immune response: SHE44401.1 (YbaB/EbfC DNA-binding family protein); SHE44452.1 (Uncharacterized conserved protein YukE); SHE44488.1 (Hypothetical protein); SHE44523.1 (Hypothetical protein); SHE44558.1 (Protein of unknown function); SHE96369.1 (Iron complex transport system substrate-binding protein); SHE98591.1 (Hypothetical protein); SHF02055.1 (DNA-binding transcriptional regulator, MarR family); SHF10996.1 (WGR domain-containing protein); SHF33013.1 (Hypothetical protein); SHG81696.1 (Tetracyclin repressor, C-terminal all-alpha domain)
Mixed, incl. Induction by symbiont of host immune response, and Papain-like cysteine peptidase superfamily: SHE96369.1 (Iron complex transport system substrate-binding protein); SHE98591.1 (Hypothetical protein); SHF02055.1 (DNA-binding transcriptional regulator, MarR family); SHF10996.1 (WGR domain-containing protein); SHF33013.1 (Hypothetical protein); SHG81696.1 (Tetracyclin repressor, C-terminal all-alpha domain)
Mixed, incl. Guanosine tetraphosphate metabolic process, and Cell projection organization: SHE44401.1 (YbaB/EbfC DNA-binding family protein); SHE44452.1 (Uncharacterized conserved protein YukE); SHE44488.1 (Hypothetical protein); SHE44523.1 (Hypothetical protein); SHE44558.1 (Protein of unknown function)
Mixed, incl. Protein of unknown function (DUF2398), and Protein of unknown function (DUF2397): SHF63405.1 (Hypothetical protein); SHF63431.1 (TIGR02679 family protein); SHF63452.1 (Putative exonuclease SbcCD, C subunit); SHF63481.1 (Protein of unknown function); SHF63510.1 (TIGR02677 family protein)
Mixed, incl. PE family, and PPE family: SHG50722.1 (EspG family protein); SHG50760.1 (PPE family protein); SHG50794.1 (Protein of unknown function); SHG50822.1 (Protein of unknown function); SHG50857.1 (PE family protein)
Mixed, incl. EspG family, and PPE superfamily: SHG91507.1 (Hypothetical protein); SHG91540.1 (EspG family protein); SHG91572.1 (Hypothetical protein); SHG91608.1 (Protein of unknown function); SHG91637.1 (Hypothetical protein)
Mixed, incl. Proteins of 100 residues with WXG, and YbaB/EbfC DNA-binding family: SHF26816.1 (YbaB/EbfC DNA-binding family protein); SHF26842.1 (Hypothetical protein); SHF26870.1 (Proteins of 100 residues with WXG); SHF26901.1 (Hypothetical protein); SHF26930.1 (Hypothetical protein)
Mixed, incl. RNA polymerase sigma factor 70, region 4 type 2, and Antioxidant: SHE49131.1 (RNA polymerase sigma-70 factor, ECF subfamily); SHE49168.1 (Hypothetical protein); SHE49730.1 (ABC-type phosphate transport system, auxiliary component); SHE54493.1 (Quaternary ammonium compound-resistance protein SugE); SHE54522.1 (Hypothetical protein); SHE54576.1 (RNA polymerase sigma-70 factor, sigma-E family); SHE54653.1 (Putative hydrolase of the HAD superfamily); SHE54690.1 (Protein of unknown function); SHE55577.1 (RNA polymerase sigma-70 factor, ECF subfamily); SHE55639.1 (RNA polymerase sigma-70 factor, sigma-E family); SHE66404.1 (RNA polymerase sigma-70 factor, sigma-E family); SHE66429.1 (Hypothetical protein); SHE66464.1 (Rhodanese-related sulfurtransferase); SHE66499.1 (Protein of unknown function); SHE66600.1 (SEC-C motif-containing protein); SHE66636.1 (Uncharacterized conserved protein, DUF952 family); SHE66671.1 (RNA polymerase sigma-70 factor, sigma-E family); SHE66701.1 (Hypothetical protein); SHE66740.1 (Hypothetical protein); SHE66775.1 (RNA polymerase sigma-70 factor, sigma-E family); SHE66808.1 (Hypothetical protein); SHE70382.1 (RNA polymerase sigma-70 factor, ECF subfamily); SHE75220.1 (RNA polymerase sigma-70 factor, ECF subfamily); SHE75254.1 (Hypothetical protein); SHF07739.1 (RNA polymerase, sigma subunit, ECF family); SHF07765.1 (Protein of unknown function); SHF07802.1 (DJ-1/PfpI family protein); SHF15351.1 (Alkylhydroperoxidase AhpD family core domain-containing protein); SHF16446.1 (RNA polymerase sigma-70 factor, TIGR02960 family); SHF16480.1 (RNA polymerase sigma factor, sigma-70 family); SHF16510.1 (DNA-binding transcriptional regulator, MerR family); SHF41655.1 (RNA polymerase, sigma subunit, ECF family); SHF43581.1 (RNA polymerase sigma-70 factor, ECF subfamily); SHF57319.1 (Alkylhydroperoxidase AhpD family core domain-containing protein); SHF57346.1 (RNA polymerase sigma-70 factor, ECF subfamily); SHF53743.1 (NADH dehydrogenase, FAD-containing subunit); SHF53793.1 (RNA polymerase sigma-70 factor, ECF subfamily); SHF53814.1 (Ribosomal protein S18 acetylase RimI); SHF60797.1 (RNA polymerase, sigma subunit, ECF family); SHF65968.1 (Hypothetical protein); SHF65996.1 (RNA polymerase sigma-70 factor, ECF subfamily); SHF66027.1 (DUF218 domain-containing protein); SHG00991.1 (Hypothetical protein); SHG01018.1 (RNA polymerase sigma-70 factor, sigma-E family); SHG01478.1 (RNA polymerase sigma-70 factor, sigma-E family); SHG34838.1 (Predicted O-methyltransferase YrrM); SHG34866.1 (RNA polymerase, sigma 29 subunit, SigE); SHG34897.1 (Putative zinc-finger); SHG35377.1 (Hypothetical protein); SHG35407.1 (RNA polymerase sigma-70 factor, sigma-E family); SHG45590.1 (Mycothiol system anti-sigma-R factor); SHG45627.1 (RNA polymerase sigma-70 factor, ECF subfamily); SHG45658.1 (Cys-tRNA(Pro)/Cys-tRNA(Cys) deacylase); SHG81113.1 (Transcriptional regulator, ArsR family); SHG81146.1 (anti-ECFsigma factor, ChrR); SHG81920.1 (RNA polymerase sigma-70 factor, ECF subfamily); SHG87396.1 (Alkylhydroperoxidase AhpD family core domain-containing protein); SHG87424.1 (GntR family transcriptional regulator / MocR family aminotransferase); SHG95583.1 (Small multidrug resistance pump)
Mixed, incl. RNA polymerase sigma factor 70, region 4 type 2, and Antioxidant: SHE49131.1 (RNA polymerase sigma-70 factor, ECF subfamily); SHE49168.1 (Hypothetical protein); SHE49730.1 (ABC-type phosphate transport system, auxiliary component); SHE55577.1 (RNA polymerase sigma-70 factor, ECF subfamily); SHE55639.1 (RNA polymerase sigma-70 factor, sigma-E family); SHE66404.1 (RNA polymerase sigma-70 factor, sigma-E family); SHE66429.1 (Hypothetical protein); SHE66464.1 (Rhodanese-related sulfurtransferase); SHE66499.1 (Protein of unknown function); SHE66600.1 (SEC-C motif-containing protein); SHE66636.1 (Uncharacterized conserved protein, DUF952 family); SHE66671.1 (RNA polymerase sigma-70 factor, sigma-E family); SHE66701.1 (Hypothetical protein); SHE66740.1 (Hypothetical protein); SHE66775.1 (RNA polymerase sigma-70 factor, sigma-E family); SHE66808.1 (Hypothetical protein); SHE70382.1 (RNA polymerase sigma-70 factor, ECF subfamily); SHE75220.1 (RNA polymerase sigma-70 factor, ECF subfamily); SHE75254.1 (Hypothetical protein); SHF07739.1 (RNA polymerase, sigma subunit, ECF family); SHF07765.1 (Protein of unknown function); SHF07802.1 (DJ-1/PfpI family protein); SHF15351.1 (Alkylhydroperoxidase AhpD family core domain-containing protein); SHF16446.1 (RNA polymerase sigma-70 factor, TIGR02960 family); SHF16480.1 (RNA polymerase sigma factor, sigma-70 family); SHF16510.1 (DNA-binding transcriptional regulator, MerR family); SHF41655.1 (RNA polymerase, sigma subunit, ECF family); SHF43581.1 (RNA polymerase sigma-70 factor, ECF subfamily); SHF57319.1 (Alkylhydroperoxidase AhpD family core domain-containing protein); SHF57346.1 (RNA polymerase sigma-70 factor, ECF subfamily); SHF53743.1 (NADH dehydrogenase, FAD-containing subunit); SHF53793.1 (RNA polymerase sigma-70 factor, ECF subfamily); SHF53814.1 (Ribosomal protein S18 acetylase RimI); SHF60797.1 (RNA polymerase, sigma subunit, ECF family); SHF65968.1 (Hypothetical protein); SHF65996.1 (RNA polymerase sigma-70 factor, ECF subfamily); SHF66027.1 (DUF218 domain-containing protein); SHG00991.1 (Hypothetical protein); SHG01018.1 (RNA polymerase sigma-70 factor, sigma-E family); SHG01478.1 (RNA polymerase sigma-70 factor, sigma-E family); SHG34838.1 (Predicted O-methyltransferase YrrM); SHG34866.1 (RNA polymerase, sigma 29 subunit, SigE); SHG34897.1 (Putative zinc-finger); SHG35377.1 (Hypothetical protein); SHG35407.1 (RNA polymerase sigma-70 factor, sigma-E family); SHG45590.1 (Mycothiol system anti-sigma-R factor); SHG45627.1 (RNA polymerase sigma-70 factor, ECF subfamily); SHG45658.1 (Cys-tRNA(Pro)/Cys-tRNA(Cys) deacylase); SHG81113.1 (Transcriptional regulator, ArsR family); SHG81146.1 (anti-ECFsigma factor, ChrR); SHG81920.1 (RNA polymerase sigma-70 factor, ECF subfamily); SHG87396.1 (Alkylhydroperoxidase AhpD family core domain-containing protein); SHG87424.1 (GntR family transcriptional regulator / MocR family aminotransferase)
Mixed, incl. RNA polymerase sigma-70 like, and Putative zinc-finger: SHE49131.1 (RNA polymerase sigma-70 factor, ECF subfamily); SHE49168.1 (Hypothetical protein); SHE49730.1 (ABC-type phosphate transport system, auxiliary component); SHE55577.1 (RNA polymerase sigma-70 factor, ECF subfamily); SHE55639.1 (RNA polymerase sigma-70 factor, sigma-E family); SHE66404.1 (RNA polymerase sigma-70 factor, sigma-E family); SHE66429.1 (Hypothetical protein); SHE66464.1 (Rhodanese-related sulfurtransferase); SHE66499.1 (Protein of unknown function); SHE66600.1 (SEC-C motif-containing protein); SHE66636.1 (Uncharacterized conserved protein, DUF952 family); SHE66671.1 (RNA polymerase sigma-70 factor, sigma-E family); SHE66701.1 (Hypothetical protein); SHE66740.1 (Hypothetical protein); SHE66775.1 (RNA polymerase sigma-70 factor, sigma-E family); SHE66808.1 (Hypothetical protein); SHE70382.1 (RNA polymerase sigma-70 factor, ECF subfamily); SHE75220.1 (RNA polymerase sigma-70 factor, ECF subfamily); SHE75254.1 (Hypothetical protein); SHF16446.1 (RNA polymerase sigma-70 factor, TIGR02960 family); SHF16480.1 (RNA polymerase sigma factor, sigma-70 family); SHF16510.1 (DNA-binding transcriptional regulator, MerR family); SHF43581.1 (RNA polymerase sigma-70 factor, ECF subfamily); SHF60797.1 (RNA polymerase, sigma subunit, ECF family); SHF65968.1 (Hypothetical protein); SHF65996.1 (RNA polymerase sigma-70 factor, ECF subfamily); SHF66027.1 (DUF218 domain-containing protein); SHG00991.1 (Hypothetical protein); SHG01018.1 (RNA polymerase sigma-70 factor, sigma-E family); SHG01478.1 (RNA polymerase sigma-70 factor, sigma-E family); SHG34838.1 (Predicted O-methyltransferase YrrM); SHG34866.1 (RNA polymerase, sigma 29 subunit, SigE); SHG34897.1 (Putative zinc-finger); SHG35377.1 (Hypothetical protein); SHG35407.1 (RNA polymerase sigma-70 factor, sigma-E family); SHG45590.1 (Mycothiol system anti-sigma-R factor); SHG45627.1 (RNA polymerase sigma-70 factor, ECF subfamily); SHG45658.1 (Cys-tRNA(Pro)/Cys-tRNA(Cys) deacylase); SHG81113.1 (Transcriptional regulator, ArsR family); SHG81146.1 (anti-ECFsigma factor, ChrR); SHG81920.1 (RNA polymerase sigma-70 factor, ECF subfamily)
Mixed, incl. RNA polymerase sigma-70 like, and Putative zinc-finger: SHE49131.1 (RNA polymerase sigma-70 factor, ECF subfamily); SHE49168.1 (Hypothetical protein); SHE49730.1 (ABC-type phosphate transport system, auxiliary component); SHE55577.1 (RNA polymerase sigma-70 factor, ECF subfamily); SHE55639.1 (RNA polymerase sigma-70 factor, sigma-E family); SHE70382.1 (RNA polymerase sigma-70 factor, ECF subfamily); SHE75220.1 (RNA polymerase sigma-70 factor, ECF subfamily); SHE75254.1 (Hypothetical protein); SHF16446.1 (RNA polymerase sigma-70 factor, TIGR02960 family); SHF16480.1 (RNA polymerase sigma factor, sigma-70 family); SHF16510.1 (DNA-binding transcriptional regulator, MerR family); SHF43581.1 (RNA polymerase sigma-70 factor, ECF subfamily); SHF60797.1 (RNA polymerase, sigma subunit, ECF family); SHF65968.1 (Hypothetical protein); SHF65996.1 (RNA polymerase sigma-70 factor, ECF subfamily); SHF66027.1 (DUF218 domain-containing protein); SHG00991.1 (Hypothetical protein); SHG01018.1 (RNA polymerase sigma-70 factor, sigma-E family); SHG01478.1 (RNA polymerase sigma-70 factor, sigma-E family); SHG34838.1 (Predicted O-methyltransferase YrrM); SHG34866.1 (RNA polymerase, sigma 29 subunit, SigE); SHG34897.1 (Putative zinc-finger); SHG35377.1 (Hypothetical protein); SHG35407.1 (RNA polymerase sigma-70 factor, sigma-E family); SHG45590.1 (Mycothiol system anti-sigma-R factor); SHG45627.1 (RNA polymerase sigma-70 factor, ECF subfamily); SHG45658.1 (Cys-tRNA(Pro)/Cys-tRNA(Cys) deacylase); SHG81113.1 (Transcriptional regulator, ArsR family); SHG81146.1 (anti-ECFsigma factor, ChrR); SHG81920.1 (RNA polymerase sigma-70 factor, ECF subfamily)
RNA polymerase sigma-70 like, and Putative zinc-finger: SHE49131.1 (RNA polymerase sigma-70 factor, ECF subfamily); SHE49168.1 (Hypothetical protein); SHE49730.1 (ABC-type phosphate transport system, auxiliary component); SHE55577.1 (RNA polymerase sigma-70 factor, ECF subfamily); SHE55639.1 (RNA polymerase sigma-70 factor, sigma-E family); SHE70382.1 (RNA polymerase sigma-70 factor, ECF subfamily); SHE75220.1 (RNA polymerase sigma-70 factor, ECF subfamily); SHE75254.1 (Hypothetical protein); SHF16446.1 (RNA polymerase sigma-70 factor, TIGR02960 family); SHF16480.1 (RNA polymerase sigma factor, sigma-70 family); SHF16510.1 (DNA-binding transcriptional regulator, MerR family); SHF60797.1 (RNA polymerase, sigma subunit, ECF family); SHG00991.1 (Hypothetical protein); SHG01018.1 (RNA polymerase sigma-70 factor, sigma-E family); SHG01478.1 (RNA polymerase sigma-70 factor, sigma-E family); SHG34838.1 (Predicted O-methyltransferase YrrM); SHG34866.1 (RNA polymerase, sigma 29 subunit, SigE); SHG34897.1 (Putative zinc-finger); SHG35377.1 (Hypothetical protein); SHG35407.1 (RNA polymerase sigma-70 factor, sigma-E family); SHG45590.1 (Mycothiol system anti-sigma-R factor); SHG45627.1 (RNA polymerase sigma-70 factor, ECF subfamily); SHG45658.1 (Cys-tRNA(Pro)/Cys-tRNA(Cys) deacylase); SHG81920.1 (RNA polymerase sigma-70 factor, ECF subfamily)
RNA polymerase sigma-70 like, and Putative zinc-finger: SHE49131.1 (RNA polymerase sigma-70 factor, ECF subfamily); SHE49168.1 (Hypothetical protein); SHE49730.1 (ABC-type phosphate transport system, auxiliary component); SHE55577.1 (RNA polymerase sigma-70 factor, ECF subfamily); SHE55639.1 (RNA polymerase sigma-70 factor, sigma-E family); SHE70382.1 (RNA polymerase sigma-70 factor, ECF subfamily); SHE75220.1 (RNA polymerase sigma-70 factor, ECF subfamily); SHE75254.1 (Hypothetical protein); SHF60797.1 (RNA polymerase, sigma subunit, ECF family); SHG00991.1 (Hypothetical protein); SHG01018.1 (RNA polymerase sigma-70 factor, sigma-E family); SHG01478.1 (RNA polymerase sigma-70 factor, sigma-E family); SHG34838.1 (Predicted O-methyltransferase YrrM); SHG34866.1 (RNA polymerase, sigma 29 subunit, SigE); SHG34897.1 (Putative zinc-finger); SHG45590.1 (Mycothiol system anti-sigma-R factor); SHG45627.1 (RNA polymerase sigma-70 factor, ECF subfamily); SHG45658.1 (Cys-tRNA(Pro)/Cys-tRNA(Cys) deacylase); SHG81920.1 (RNA polymerase sigma-70 factor, ECF subfamily)
RNA polymerase sigma-70 like, and Putative zinc-finger: SHE49131.1 (RNA polymerase sigma-70 factor, ECF subfamily); SHE49168.1 (Hypothetical protein); SHE49730.1 (ABC-type phosphate transport system, auxiliary component); SHE55577.1 (RNA polymerase sigma-70 factor, ECF subfamily); SHE55639.1 (RNA polymerase sigma-70 factor, sigma-E family); SHE70382.1 (RNA polymerase sigma-70 factor, ECF subfamily); SHE75220.1 (RNA polymerase sigma-70 factor, ECF subfamily); SHE75254.1 (Hypothetical protein); SHF60797.1 (RNA polymerase, sigma subunit, ECF family); SHG01478.1 (RNA polymerase sigma-70 factor, sigma-E family); SHG45590.1 (Mycothiol system anti-sigma-R factor); SHG45627.1 (RNA polymerase sigma-70 factor, ECF subfamily); SHG45658.1 (Cys-tRNA(Pro)/Cys-tRNA(Cys) deacylase); SHG81920.1 (RNA polymerase sigma-70 factor, ECF subfamily)
RNA polymerase sigma-70 like: SHE49131.1 (RNA polymerase sigma-70 factor, ECF subfamily); SHE49168.1 (Hypothetical protein); SHE55577.1 (RNA polymerase sigma-70 factor, ECF subfamily); SHE55639.1 (RNA polymerase sigma-70 factor, sigma-E family); SHF60797.1 (RNA polymerase, sigma subunit, ECF family); SHG01478.1 (RNA polymerase sigma-70 factor, sigma-E family); SHG81920.1 (RNA polymerase sigma-70 factor, ECF subfamily)
Mixed, incl. RNA polymerase sigma-E factor, actinobacteria, and SEC-C motif: SHE66600.1 (SEC-C motif-containing protein); SHE66636.1 (Uncharacterized conserved protein, DUF952 family); SHE66671.1 (RNA polymerase sigma-70 factor, sigma-E family); SHE66701.1 (Hypothetical protein); SHE66740.1 (Hypothetical protein); SHE66775.1 (RNA polymerase sigma-70 factor, sigma-E family); SHE66808.1 (Hypothetical protein)
Mixed, incl. RNA polymerase sigma-70, ECF type, and Antioxidant: SHF07739.1 (RNA polymerase, sigma subunit, ECF family); SHF07765.1 (Protein of unknown function); SHF07802.1 (DJ-1/PfpI family protein); SHF15351.1 (Alkylhydroperoxidase AhpD family core domain-containing protein); SHF41655.1 (RNA polymerase, sigma subunit, ECF family); SHF57319.1 (Alkylhydroperoxidase AhpD family core domain-containing protein); SHF57346.1 (RNA polymerase sigma-70 factor, ECF subfamily); SHF53743.1 (NADH dehydrogenase, FAD-containing subunit); SHF53793.1 (RNA polymerase sigma-70 factor, ECF subfamily); SHF53814.1 (Ribosomal protein S18 acetylase RimI); SHG87396.1 (Alkylhydroperoxidase AhpD family core domain-containing protein); SHG87424.1 (GntR family transcriptional regulator / MocR family aminotransferase)
Antioxidant, and RNA polymerase sigma-70, ECF type: SHF15351.1 (Alkylhydroperoxidase AhpD family core domain-containing protein); SHF41655.1 (RNA polymerase, sigma subunit, ECF family); SHF57319.1 (Alkylhydroperoxidase AhpD family core domain-containing protein); SHF57346.1 (RNA polymerase sigma-70 factor, ECF subfamily); SHG87396.1 (Alkylhydroperoxidase AhpD family core domain-containing protein); SHG87424.1 (GntR family transcriptional regulator / MocR family aminotransferase)
Mixed, incl. Small Multidrug Resistance protein, and RNA polymerase sigma-E factor, actinobacteria: SHE54493.1 (Quaternary ammonium compound-resistance protein SugE); SHE54522.1 (Hypothetical protein); SHE54576.1 (RNA polymerase sigma-70 factor, sigma-E family); SHE54653.1 (Putative hydrolase of the HAD superfamily); SHE54690.1 (Protein of unknown function); SHG95583.1 (Small multidrug resistance pump)
